A KEGG organism pathway
Organism: Citrobacter koseri (Prokaryotes > Bacteria > Enterobacteria > Citrobacter)
Derived from the reference map by orthology, which does not show that the pathway is active here.

## Reactions
* Geraniol => Geranial. Geraniol + NADP+ <=> Geranial + NADPH + H+ (R03581, EC 1.1.1.183). Catalysed by alcohol/geraniol dehydrogenase (NADP+): CKO_03534.
* 7-Methyl-3-oxo-6-octenoyl-CoA => 5-Methylhex-4-enoyl-CoA. 7-Methyl-3-oxo-6-octenoyl-CoA + CoA <=> 5-Methylhex-4-enoyl-CoA + Acetyl-CoA (R08091, EC 2.3.1.16). Catalysed by acetyl-CoA acyltransferase: CKO_00187, CKO_00448.
* (2E)-5-Methylhexa-2,4-dienoyl-CoA => 3-Hydroxy-5-methylhex-4-enoyl-CoA. (2E)-5-Methylhexa-2,4-dienoyl-CoA + H2O <=> 3-Hydroxy-5-methylhex-4-enoyl-CoA (R08093, EC 4.2.1.17). Catalysed by 3-hydroxyacyl-CoA dehydrogenase / enoyl-CoA hydratase / 3-hydroxybutyryl-CoA epimerase: CKO_00449; 3-hydroxyacyl-CoA dehydrogenase / enoyl-CoA hydratase / 3-hydroxybutyryl-CoA epimerase / enoyl-CoA isomerase: CKO_00188.
* 3-Hydroxy-5-methylhex-4-enoyl-CoA => 5-Methyl-3-oxo-4-hexenoyl-CoA. 3-Hydroxy-5-methylhex-4-enoyl-CoA + NAD+ <=> 5-Methyl-3-oxo-4-hexenoyl-CoA + NADH + H+ (R08094, EC 1.1.1.35). Catalysed by 3-hydroxyacyl-CoA dehydrogenase / enoyl-CoA hydratase / 3-hydroxybutyryl-CoA epimerase: CKO_00449; 3-hydroxyacyl-CoA dehydrogenase / enoyl-CoA hydratase / 3-hydroxybutyryl-CoA epimerase / enoyl-CoA isomerase: CKO_00188.
* 5-Methyl-3-oxo-4-hexenoyl-CoA => 3-Methylcrotonyl-CoA. 5-Methyl-3-oxo-4-hexenoyl-CoA + CoA <=> 3-Methylcrotonyl-CoA + Acetyl-CoA (R08095, EC 2.3.1.16). Catalysed by acetyl-CoA acyltransferase: CKO_00187, CKO_00448.
* cis-2-Methyl-5-isopropylhexa-2,5-dienoyl-CoA => 3-Hydroxy-2,6-dimethyl-5-methylene-heptanoyl-CoA. cis-2-Methyl-5-isopropylhexa-2,5-dienoyl-CoA + H2O <=> 3-Hydroxy-2,6-dimethyl-5-methylene-heptanoyl-CoA (R06411, EC 4.2.1.17). Catalysed by 3-hydroxyacyl-CoA dehydrogenase / enoyl-CoA hydratase / 3-hydroxybutyryl-CoA epimerase: CKO_00449; 3-hydroxyacyl-CoA dehydrogenase / enoyl-CoA hydratase / 3-hydroxybutyryl-CoA epimerase / enoyl-CoA isomerase: CKO_00188.
* trans-2-Methyl-5-isopropylhexa-2,5-dienoyl-CoA => 3-Hydroxy-2,6-dimethyl-5-methylene-heptanoyl-CoA. trans-2-Methyl-5-isopropylhexa-2,5-dienoyl-CoA + H2O <=> 3-Hydroxy-2,6-dimethyl-5-methylene-heptanoyl-CoA (R06412, EC 4.2.1.17). Catalysed by 3-hydroxyacyl-CoA dehydrogenase / enoyl-CoA hydratase / 3-hydroxybutyryl-CoA epimerase: CKO_00449; 3-hydroxyacyl-CoA dehydrogenase / enoyl-CoA hydratase / 3-hydroxybutyryl-CoA epimerase / enoyl-CoA isomerase: CKO_00188.
* Nerol => cis-Citral. Nerol + NADP+ <=> cis-Citral + NADPH + H+ (R08083, EC 1.1.1.183). Catalysed by alcohol/geraniol dehydrogenase (NADP+): CKO_03534.

Name of this pathway: Pinene, camphor and geraniol degradation - Citrobacter koseri
KEGG pathway cko00907
Class: Metabolism > Metabolism of terpenoids and polyketides
